Lipopolysaccharide biosynthesis in Pseudorhizobium banfieldiae

Class: Bacterial outer membrane biogenesis. Proteins placed by automatic annotation (unreviewed entries).

Member: 3-deoxy-8-phosphooctulonate synthase (EC 2.5.1.55). Genes: kdsA (NT26_1615, L0NEN2)
  D-arabinose 5-phosphate + phosphoenolpyruvate + H2O = 3-deoxy-alpha-D-manno-2-octulosonate-8-phosphate + phosphate [RHEA:14053]
